Organism: Quercus lobata
Source: MapMan bin assignment (PLAZA 5.0)

Genes assigned to this bin (10):
- LOC115953042 (protein DETOXIFICATION 42-like)
- LOC115966271 (protein DETOXIFICATION 45, chloroplastic-like)
- LOC115967590 (protein DETOXIFICATION 45, chloroplastic-like)
- LOC115984475 (protein DETOXIFICATION 42-like)
- QL01p004738
- QL02p059881
- QL04p006546
- QL07p033976
- QL08p060183
- QL08p060543

MapMan bin: Solute transport > carrier-mediated transport > MOP superfamily > MATE family > metal-citrate complex transporter (FRD)
Identifier: 24.2.4.1.3
Parent bin: Solute transport > carrier-mediated transport > MOP superfamily > MATE family
